Protein lipoylation via endogenous pathway in Qipengyuania pelagi

Class: Protein modification. Proteins placed by automatic annotation (unreviewed entries).

Sub-pathway: protein N(6)-(lipoyl)lysine from octanoyl-[acyl-carrier-protein]
Step 1 of 2: lipoyl(octanoyl) transferase (EC 2.3.1.181). Genes: lipB (GRI47_09275, A0A844Y7R5)
  octanoyl-[ACP] + L-lysyl-[protein] = N(6)-octanoyl-L-lysyl-[protein] + holo-[ACP] + H(+) [RHEA:17665]
Step 2 of 2: lipoyl synthase (EC 2.8.1.8). Genes: lipA (GRI47_05200, A0A844Y5J1)
  [[Fe-S] cluster scaffold protein carrying a second [4Fe-4S](2+) cluster] + N(6)-octanoyl-L-lysyl-[protein] + 2 oxidized [2Fe-2S]-[ferredoxin] + 2 S-adenosyl-L-methionine + 4 H(+) = [[Fe-S] cluster scaffold protein] + N(6)-[(R)-dihydrolipoyl]-L-lysyl-[protein] + 4 Fe(3+) + 2 hydrogen sulfide + 2 5'-deoxyadenosine + 2 L-methionine + 2 reduced [2Fe-2S]-[ferredoxin] [RHEA:16585]
